A KEGG organism pathway
Organism: Peromyscus leucopus (white-footed mouse) (Eukaryotes > Animals > Mammals > Rodents)
Derived from the reference map by orthology, which does not show that the pathway is active here.

[Interactions and regulation (reference wiring, genes placed by orthology)]
Tgfbr1 group (Tgfbr1, Tgfbr2, 114690920 [TGFBR1], 114691745 [TGFBR1]) phosphorylates Smad2/Smad3.
The complex of Sh3kbp1 + Sh3gl1 group (Sh3gl1, Sh3gl3, Sh3glb1, Sh3glb2) + Cbl/Cblb/Cblc binds Egfr group (Egfr, Pdgfra, Fgfr2, Fgfr3, Fgfr4, Igf1r).
The complex of Epn2/Epn1/Epn3 + Eps15/Eps15l1 binds Egfr group.
The complex of Clta/Cltb/Cltc + Ap2a1 group (Ap2a1, Ap2a2, Ap2b1, Ap2m1, Ap2s1) binds Ehd2.
Cbl group (Cbl, Cblb, Cblc, Nedd4, Nedd4l, Mdm2, Traf6, Rnf41, Itch, Smurf2, Smurf1, Wwp1) ubiquitinates Egfr group.
The complex of Ldlrap1 + Dab2 binds Ldlr.
The complex of Grk1 group (Grk1, Grk3, Grk2, Grk5, Grk6, Grk4) + Arrb2/Arrb1 phosphorylates Cxcr4/114709325 [CXCR1]/114709324 [CXCR2].
Rhoa/114700910 [RHOA] binds Il2ra/Il2rb/Il2rg.
Src phosphorylates Cav1/Cav2/Cav3.
Ehd3 binds Rbsn.
Rbsn binds Rab4a and Ehd1.
Rab4a binds Rufy1/Rufy2.
Ehd1 binds Rab11fip5/Rab11fip1/Rab11fip2.
Rab11fip5/Rab11fip1/Rab11fip2 binds Rab11a/Rab11b.
Vps45 binds Rbsn.
Chmp5 binds Vps4a/Vps4b.
Vps4a/Vps4b binds Vta1.
Chmp7 binds Chmp4b/Chmp4a/Chmp4c.
Chmp4b/Chmp4a/Chmp4c binds Pdcd6ip.
Chmp1b group (Chmp1b, Chmp1a, 114686275 [CHMP1], 114704894 [CHMP1]) binds the complex of Vps4a/Vps4b + Vta1 and Chmp2a/Chmp2b.
Hgs binds Stam/Stam2.
Mvb12a/Mvb12b binds Pdcd6ip.

[Genes]
Hgs (114680599): hepatocyte growth factor-regulated tyrosine kinase substrate isoform X2 [K12182]
Chmp6 (114680628): charged multivesicular body protein 6 [K12195]
Rab7a (114680960): ras-related protein Rab-7a [K07897; EC 3.6.5.2]
Pard6a (114681065): partitioning defective 6 homolog alpha isoform X1 [K06093]
Ehd4 (114681107): EH domain-containing protein 4 [K12477]
Iqsec1 (114681242): IQ motif and SEC7 domain-containing protein 1 isoform X1 [K12495]
Rab11fip3 (114681253): rab11 family-interacting protein 3 isoform X1 [K12485]
Git2 (114681340): ARF GTPase-activating protein GIT2 isoform X1 [K12487]
Ehd2 (114681427): EH domain-containing protein 2 [K12469]
Ap2s1 (114681438): AP-2 complex subunit sigma [K11827]
Rbsn (114681447): rabenosyn-5 [K12481]
Rufy1 (114681488): RUN and FYVE domain-containing protein 1 isoform X1 [K12482]
Rab5b (114681738): ras-related protein Rab-5B [K07888]
Rnf41 (114681810): E3 ubiquitin-protein ligase NRDP1 isoform X1 [K11981; EC 2.3.2.27]
114681830: LOW QUALITY PROTEIN: vacuolar protein-sorting-associated protein 36-like [K12190]
Src (114681835): proto-oncogene tyrosine-protein kinase Src isoform X1 [K05704; EC 2.7.10.2]
Ehd1 (114682074): EH domain-containing protein 1 [K12483]
Mvb12a (114682123): multivesicular body subunit 12A isoform X1 [K12186]
Zfyve16 (114682164): zinc finger FYVE domain-containing protein 16 isoform X1 [K04679]
Chmp1b (114682362): charged multivesicular body protein 1b [K12197]
Vps45 (114682379): vacuolar protein sorting-associated protein 45 isoform X1 [K12479]
Rab4a (114682468): ras-related protein Rab-4A [K07879]
Rab35 (114682611): ras-related protein Rab-35 isoform X1 [K07876]
Nedd4l (114682635): E3 ubiquitin-protein ligase NEDD4-like isoform X3 [K13305; EC 2.3.2.26]
114682640: class I histocompatibility antigen, Gogo-A*0501 alpha chain-like [K06751]
114682644: H-2 class I histocompatibility antigen, Q10 alpha chain-like [K06751]
114682645: H-2 class I histocompatibility antigen, Q10 alpha chain-like isoform X1 [K06751]
114682649: HLA class I histocompatibility antigen, alpha chain F-like isoform X3 [K06751]
114682653: class I histocompatibility antigen, Gogo-B*0103 alpha chain-like [K06751]
114682654: HLA class I histocompatibility antigen, alpha chain F-like [K06751]
114682655: HLA class I histocompatibility antigen, alpha chain G [K06751]
114682656: popy Class I histocompatibility antigen, A-1 alpha chain-like isoform X1 [K06751]
114682666: class I histocompatibility antigen, Non-RT1.A alpha-1 chain-like isoform X1 [K06751]
114682671: class I histocompatibility antigen, Gogo-A*0201 alpha chain-like [K06751]
114682672: patr class I histocompatibility antigen, CH28 alpha chain-like [K06751]
114682673: H-2 class I histocompatibility antigen, Q10 alpha chain-like [K06751]
114682677: class I histocompatibility antigen, Non-RT1.A alpha-1 chain-like [K06751]
114682685: patr class I histocompatibility antigen, A-126 alpha chain isoform X1 [K06751]
114682688: saoe class I histocompatibility antigen, A alpha chain-like [K06751]
Arfgap3 (114682752): LOW QUALITY PROTEIN: ADP-ribosylation factor GTPase-activating protein 3 [K12493]
Arpc5l (114682779): actin-related protein 2/3 complex subunit 5-like protein [K05754]
Rab5c (114682792): ras-related protein Rab-5C [K07889]
Vps25 (114682822): vacuolar protein-sorting-associated protein 25 isoform X1 [K12189]
Arf1 (114682984): ADP-ribosylation factor 1 [K07937]
Pip5k1a (114683196): phosphatidylinositol 4-phosphate 5-kinase type-1 alpha isoform X1 [K00889; EC 2.7.1.68]
Epn2 (114683287): epsin-2 isoform X1 [K12471]
Ap2m1 (114683309): AP-2 complex subunit mu isoform X1 [K11826]
Iqsec2 (114683401): LOW QUALITY PROTEIN: IQ motif and SEC7 domain-containing protein 2 [K12495]
Vps4a (114683424): vacuolar protein sorting-associated protein 4A [K12196]
Pdgfra (114683759): platelet-derived growth factor receptor alpha isoform X1 [K04363; EC 2.7.10.1]
Arf6 (114684268): ADP-ribosylation factor 6 [K07941]
Grk3 (114684308): beta-adrenergic receptor kinase 2 [K00910; EC 2.7.11.15]
Ap2a1 (114684332): AP-2 complex subunit alpha-1 isoform X1 [K11824]
Cyth2 (114684719): cytohesin-2 isoform X1 [K18441]
Epn1 (114684789): epsin-1 isoform X1 [K12471]
Sh3gl1 (114685083): endophilin-A2 [K11247]
114685127: GTPase HRas-like [K02833]
Rab11b (114685319): ras-related protein Rab-11B [K07905]
Tfrc (114685390): LOW QUALITY PROTEIN: transferrin receptor protein 1 [K06503]
Rab11fip5 (114685555): rab11 family-interacting protein 5 isoform X1 [K12484]
Chmp3 (114685586): charged multivesicular body protein 3 isoform X1 [K12193]
Tsg101 (114685634): tumor susceptibility gene 101 protein isoform X1 [K12183]
Amph (114685666): amphiphysin [K12562]
Grk2 (114685988): beta-adrenergic receptor kinase 1 [K00910; EC 2.7.11.15]
Vps37d (114686018): vacuolar protein sorting-associated protein 37D [K12185]
Grk5 (114686123): G protein-coupled receptor kinase 5 isoform X1 [K08291; EC 2.7.11.16]
Vps36 (114686261): vacuolar protein-sorting-associated protein 36 [K12190]
114686275: charged multivesicular body protein 1b-like [K12197]
Rabep1 (114686335): rab GTPase-binding effector protein 1 isoform X1 [K12480]
114686366: H-2 class I histocompatibility antigen, Q10 alpha chain-like isoform X10 [K06751]
Sh3glb1 (114686558): endophilin-B1 isoform X1 [K11248]
Rab11fip1 (114686806): LOW QUALITY PROTEIN: rab11 family-interacting protein 1 [K12484]
Vta1 (114686840): vacuolar protein sorting-associated protein VTA1 homolog isoform X1 [K12199]
114686934: heat shock cognate 71 kDa protein-like [K03283]
114687018: H-2 class I histocompatibility antigen, Q10 alpha chain-like isoform X1 [K06751]
114687019: H-2 class I histocompatibility antigen, D-37 alpha chain-like [K06751]
114687020: H-2 class I histocompatibility antigen, Q10 alpha chain-like isoform X1 [K06751]
Pld2 (114687550): phospholipase D2 [K01115; EC 3.1.4.4]
Arrb2 (114687553): beta-arrestin-2 [K04439]
114687933: H-2 class I histocompatibility antigen, Q10 alpha chain-like isoform X1 [K06751]
114687935: RT1 class I histocompatibility antigen, AA alpha chain-like isoform X1 [K06751]
Pip5k1c (114688360): LOW QUALITY PROTEIN: phosphatidylinositol 4-phosphate 5-kinase type-1 gamma [K00889; EC 2.7.1.68]
114688482: H-2 class I histocompatibility antigen, Q10 alpha chain-like [K06751]
114688488: GTPase HRas-like [K02833]
114688490: class I histocompatibility antigen, Gogo-OKO alpha chain-like [K06751]
114688492: patr class I histocompatibility antigen, A-126 alpha chain-like [K06751]
114688645: STAM-binding protein [K11866; EC 3.4.19.12]
114688790: H-2 class I histocompatibility antigen, Q10 alpha chain-like isoform X1 [K06751]
114688816: LOW QUALITY PROTEIN: H-2 class I histocompatibility antigen, K-B alpha chain-like [K06751]
114688817: H-2 class I histocompatibility antigen, alpha chain-like isoform X1 [K06751]
Grk6 (114689175): G protein-coupled receptor kinase 6 isoform X2 [K08291; EC 2.7.11.16]
Fgfr4 (114689359): fibroblast growth factor receptor 4 [K05095; EC 2.7.10.1]
Cltb (114689461): clathrin light chain B isoform X1 [K04645]
Cav3 (114689585): caveolin-3 [K12959]
Arpc4 (114689606): actin-related protein 2/3 complex subunit 4 [K05755]
Washc2c (114689647): WASH complex subunit 2C isoform X1 [K18462]
Wipf3 (114689719): WAS/WASL-interacting protein family member 3 isoform X1 [K19475]
Dnm3 (114689964): dynamin-3 isoform X1 [K01528; EC 3.6.5.5]
Hspa6 (114690029): LOW QUALITY PROTEIN: heat shock 70 kDa protein 6 [K03283]
Arfgef1 (114690100): brefeldin A-inhibited guanine nucleotide-exchange protein 1 [K18442]
Smurf2 (114690425): E3 ubiquitin-protein ligase SMURF2 [K04678; EC 2.3.2.26]
Nedd4 (114690610): E3 ubiquitin-protein ligase NEDD4 isoform X1 [K10591; EC 2.3.2.26]
114690920: TGF-beta receptor type-1 [K04674; EC 2.7.11.30]
Arf5 (114691098): ADP-ribosylation factor 5 [K07940]
Hspa8 (114691135): heat shock cognate 71 kDa protein [K03283]
Cbl (114691162): E3 ubiquitin-protein ligase CBL isoform X1 [K04707; EC 2.3.2.27]
Snx1 (114691166): sorting nexin-1 isoform X1 [K17917]
Spg21 (114691291): LOW QUALITY PROTEIN: maspardin [K19367]
114691309: cell division control protein 42 homolog [K04393]
Igf2r (114691369): LOW QUALITY PROTEIN: cation-independent mannose-6-phosphate receptor [K06564]
Rab11a (114691460): ras-related protein Rab-11A isoform X2 [K07904]
Git1 (114691471): ARF GTPase-activating protein GIT1 isoform X1 [K05737]
Rab11fip4 (114691530): rab11 family-interacting protein 4 isoform X1 [K12485]
Smad3 (114691539): mothers against decapentaplegic homolog 3 [K23605]
Bin1 (114691639): myc box-dependent-interacting protein 1 isoform X2 [K12562]
114691745: TGF-beta receptor type-1 [K04674; EC 2.7.11.30]
Cblb (114691911): E3 ubiquitin-protein ligase CBL-B isoform X2 [K22517; EC 2.3.2.27]
Smap1 (114692321): stromal membrane-associated protein 1 isoform X1 [K12486]
Fgfr2 (114692385): fibroblast growth factor receptor 2 isoform X2 [K05093; EC 2.7.10.1]
Arap2 (114692417): arf-GAP with Rho-GAP domain, ANK repeat and PH domain-containing protein 2 isoform X1 [K18440]
Arfgef2 (114692654): brefeldin A-inhibited guanine nucleotide-exchange protein 2 isoform X1 [K18442]
Pard6b (114692673): partitioning defective 6 homolog beta [K06093]
Psd4 (114692752): PH and SEC7 domain-containing protein 4 [K12494]
Epn3 (114692888): epsin-3 isoform X1 [K12471]
Snf8 (114692922): vacuolar-sorting protein SNF8 [K12188]
Acap1 (114693194): arf-GAP with coiled-coil, ANK repeat and PH domain-containing protein 1 [K12489]
Mdm2 (114693314): E3 ubiquitin-protein ligase Mdm2 isoform X1 [K06643; EC 2.3.2.27]
Snx6 (114693368): sorting nexin-6 isoform X1 [K17920]
114693493: GTPase HRas-like [K02833]
Hras (114693595): GTPase HRas isoform X1 [K02833]
Dnajc6 (114693729): putative tyrosine-protein phosphatase auxilin isoform X1 [K09526]
Ap2a2 (114693867): AP-2 complex subunit alpha-2 isoform X1 [K11824]
Stam (114693935): signal transducing adapter molecule 1 isoform X1 [K04705]
Fgfr3 (114694056): fibroblast growth factor receptor 3 isoform X4 [K05094; EC 2.7.10.1]
Grk4 (114694079): G protein-coupled receptor kinase 4 isoform X1 [K08291; EC 2.7.11.16]
Vps28 (114694185): vacuolar protein sorting-associated protein 28 homolog [K12184]
Cyth4 (114694232): cytohesin-4 isoform X1 [K18441]
Il2rb (114694353): interleukin-2 receptor subunit beta isoform X2 [K05069]
Stambp (114694405): STAM-binding protein [K11866; EC 3.4.19.12]
Capza2 (114694720): F-actin-capping protein subunit alpha-2 [K10364]
Cav1 (114694722): caveolin-1 [K06278]
Cav2 (114694723): caveolin-2 [K12958]
Snx2 (114694777): sorting nexin-2 isoform X1 [K17917]
Washc5 (114694804): WASH complex subunit 5 [K18464]
Smad2 (114694883): mothers against decapentaplegic homolog 2 [K04500]
Pard6g (114694904): partitioning defective 6 homolog gamma [K06093]
Capza3 (114695063): F-actin-capping protein subunit alpha-3 [K10364]
Vps37a (114695144): vacuolar protein sorting-associated protein 37A isoform X1 [K12185]
Dnm2 (114695226): dynamin-2 isoform X1 [K23484; EC 3.6.5.5]
Ldlr (114695236): low-density lipoprotein receptor [K12473]
Prkci (114695317): protein kinase C iota type isoform X1 [K06069; EC 2.7.11.13]
Igf1r (114695462): insulin-like growth factor 1 receptor [K05087; EC 2.7.10.1]
Wasl (114695594): neural Wiskott-Aldrich syndrome protein isoform X1 [K23612]
Kif5b (114695621): kinesin-1 heavy chain [K10396; EC 5.6.1.3]
Sh3kbp1 (114695792): SH3 domain-containing kinase-binding protein 1 isoform X1 [K12470]
Spart (114695877): LOW QUALITY PROTEIN: spartin [K19366]
Ehd3 (114696119): EH domain-containing protein 3 isoform X1 [K12476]
Sh3gl3 (114696221): endophilin-A3 isoform X1 [K11247]
Washc1 (114696314): WASH complex subunit 1 [K18461]
Rab31 (114696321): ras-related protein Rab-31 [K07891]
Rab10 (114696475): ras-related protein Rab-10 isoform X1 [K07903]
114696553: GTPase HRas-like [K02833]
Psd (114696754): PH and SEC7 domain-containing protein 1 [K12494]
Gbf1 (114696759): Golgi-specific brefeldin A-resistance guanine nucleotide exchange factor 1 isoform X1 [K18443]
Actr3 (114696943): actin-related protein 3 [K18584]
Cxcr4 (114696964): C-X-C chemokine receptor type 4 isoform X1 [K04189]
Capzb (114697177): F-actin-capping protein subunit beta isoform X5 [K10365]
Cdc42 (114697206): cell division control protein 42 homolog isoform X1 [K04393]
Asap3 (114697222): arf-GAP with SH3 domain, ANK repeat and PH domain-containing protein 3 isoform X1 [K12488]
Ldlrap1 (114697251): low density lipoprotein receptor adapter protein 1 isoform X1 [K12474]
Dab2 (114697343): disabled homolog 2 isoform X1 [K12475]
Pld1 (114697539): phospholipase D1 [K01115; EC 3.1.4.4]
Asap1 (114697727): arf-GAP with SH3 domain, ANK repeat and PH domain-containing protein 1 isoform X1 [K12488]
Stam2 (114698310): signal transducing adapter molecule 2 [K04705]
Arrb1 (114698703): beta-arrestin-1 isoform X1 [K04439]
Arap1 (114698740): arf-GAP with Rho-GAP domain, ANK repeat and PH domain-containing protein 1 isoform X1 [K18439]
Asap2 (114698861): LOW QUALITY PROTEIN: arf-GAP with SH3 domain, ANK repeat and PH domain-containing protein 2 [K12488]
Cltc (114699278): clathrin heavy chain 1 isoform X1 [K04646]
Arfgap2 (114699690): ADP-ribosylation factor GTPase-activating protein 2 isoform X1 [K12493]
Kif5c (114699928): kinesin heavy chain [K10396; EC 5.6.1.3]
Actr3b (114700059): actin-related protein 3B isoform X1 [K18584]
Agap3 (114700079): arf-GAP with GTPase, ANK repeat and PH domain-containing protein 3 isoform X3 [K12491]
Washc3 (114700642): WASH complex subunit 3 isoform X1 [K18463]
Agap1 (114700698): arf-GAP with GTPase, ANK repeat and PH domain-containing protein 1 isoform X1 [K12491]
Iqsec3 (114700727): LOW QUALITY PROTEIN: IQ motif and SEC7 domain-containing protein 3 [K12495]
Wipf1 (114700831): WAS/WASL-interacting protein family member 1 [K19475]
114700910: transforming protein RhoA-like [K04513]
Chmp1a (114700994): charged multivesicular body protein 1a [K12197]
Rab11fip2 (114701067): rab11 family-interacting protein 2 isoform X1 [K12484]
Rufy2 (114701131): RUN and FYVE domain-containing protein 2 isoform X1 [K12482]
Eea1 (114701205): LOW QUALITY PROTEIN: early endosome antigen 1 [K12478]
Grk1 (114701214): rhodopsin kinase GRK1 [K00909; EC 2.7.11.14]
114701275: cell division control protein 42 homolog [K04393]
Arf4 (114702131): ADP-ribosylation factor 4 [K07939]
114702274: ADP-ribosylation factor 2 isoform X1 [K07937]
Tgfbr1 (114702344): TGF-beta receptor type-1 isoform X1 [K04674; EC 2.7.11.30]
Vps26b (114702588): LOW QUALITY PROTEIN: vacuolar protein sorting-associated protein 26B [K18466]
Chmp7 (114702689): charged multivesicular body protein 7 [K15053]
Sh3glb2 (114702731): endophilin-B2 isoform X1 [K21269]
Vps4b (114702807): vacuolar protein sorting-associated protein 4B isoform X1 [K12196]
114702920: LOW QUALITY PROTEIN: tumor susceptibility gene 101 protein-like [K12183]
Washc4 (114702992): WASH complex subunit 4 isoform X1 [K18465]
Psd3 (114703123): LOW QUALITY PROTEIN: PH and SEC7 domain-containing protein 3 [K12494]
Chmp5 (114703254): charged multivesicular body protein 5 [K12198]
Vps37c (114703416): vacuolar protein sorting-associated protein 37C [K12185]
Actr2 (114703682): actin-related protein 2 isoform X3 [K17260]
Dnm1 (114703797): dynamin-1 isoform X1 [K01528; EC 3.6.5.5]
Pip5kl1 (114703804): phosphatidylinositol 4-phosphate 5-kinase-like protein 1 [K13712; EC 2.7.1.68]
Chmp2a (114703892): charged multivesicular body protein 2a [K12191]
Wwp1 (114704115): NEDD4-like E3 ubiquitin-protein ligase WWP1 isoform X1 [K05633; EC 2.3.2.26]
Arfgap1 (114704187): ADP-ribosylation factor GTPase-activating protein 1 isoform X1 [K12492]
Vps37b (114704529): LOW QUALITY PROTEIN: vacuolar protein sorting-associated protein 37B [K12185]
Arpc3 (114704562): actin-related protein 2/3 complex subunit 3 [K05756]
Vps29 (114704565): vacuolar protein sorting-associated protein 29 isoform X1 [K18467]
Mvb12b (114704687): multivesicular body subunit 12B isoform X1 [K12186]
Vps26a (114704762): vacuolar protein sorting-associated protein 26A isoform X2 [K18466]
Kif5a (114704803): kinesin heavy chain [K10396; EC 5.6.1.3]
Agap2 (114704813): arf-GAP with GTPase, ANK repeat and PH domain-containing protein 2 isoform X2 [K17848]
Snx4 (114704853): LOW QUALITY PROTEIN: sorting nexin-4 [K17919]
114704894: charged multivesicular body protein 1b-2 [K12197]
Smap2 (114704921): stromal membrane-associated protein 2 isoform X1 [K12486]
Tgfbr2 (114704977): TGF-beta receptor type-2 isoform X1 [K04388; EC 2.7.11.30]
Psd2 (114705093): LOW QUALITY PROTEIN: PH and SEC7 domain-containing protein 2 [K12494]
Rhoa (114705216): transforming protein RhoA [K04513]
Egfr (114705532): epidermal growth factor receptor isoform X1 [K04361; EC 2.7.10.1]
Chmp4c (114705623): charged multivesicular body protein 4c [K24782]
114705715: ADP-ribosylation factor GTPase-activating protein 1 [K12492]
Pard3 (114705775): partitioning defective 3 homolog isoform X1 [K04237]
114705846: RT1 class I histocompatibility antigen, AA alpha chain-like isoform X1 [K06751]
Hspa1a (114705867): heat shock 70 kDa protein 1A [K03283]
114705868: heat shock 70 kDa protein 1A [K03283]
Hspa1l (114705870): heat shock 70 kDa protein 1-like [K03283]
Zfyve9 (114706315): zinc finger FYVE domain-containing protein 9 isoform X1 [K04679]
Zfyve27 (114706435): protrudin isoform X1 [K19368]
Eps15 (114706483): epidermal growth factor receptor substrate 15 isoform X2 [K12472]
Chmp4b (114706511): charged multivesicular body protein 4b [K12194]
Itch (114706546): E3 ubiquitin-protein ligase Itchy homolog isoform X1 [K05632; EC 2.3.2.26]
114706605: LOW QUALITY PROTEIN: folate receptor beta-like [K13649]
114706689: folate receptor alpha [K13649]
Wipf2 (114706910): WAS/WASL-interacting protein family member 2 [K19475]
Capza1 (114707267): F-actin-capping protein subunit alpha-1 [K10364]
Rab5a (114707466): ras-related protein Rab-5A [K07887]
Snx3 (114707505): sorting nexin-3 isoform X1 [K17918]
Arpc1a (114707541): actin-related protein 2/3 complex subunit 1A [K05757]
Cyth3 (114707559): cytohesin-3 isoform X1 [K18441]
Arpc1b (114707564): actin-related protein 2/3 complex subunit 1B [K05757]
Smurf1 (114707571): E3 ubiquitin-protein ligase SMURF1 isoform X1 [K04678; EC 2.3.2.26]
Ap2b1 (114707711): AP-2 complex subunit beta isoform X1 [K11825]
Ist1 (114708055): IST1 homolog isoform X1 [K19476]
Prkcz (114708277): LOW QUALITY PROTEIN: protein kinase C zeta type [K18952; EC 2.7.11.13]
Acap3 (114708291): arf-GAP with coiled-coil, ANK repeat and PH domain-containing protein 3 isoform X3 [K12489]
Arf3 (114708521): ADP-ribosylation factor 3 [K07938]
Il2rg (114708654): cytokine receptor common subunit gamma [K05070]
Snx12 (114708663): sorting nexin-12 [K17918]
Chmp4a (114708729): LOW QUALITY PROTEIN: charged multivesicular body protein 4a [K12194]
Il2ra (114708790): interleukin-2 receptor subunit alpha [K05068]
Pml (114708922): protein PML isoform X1 [K10054; EC 2.3.2.-]
Cyth1 (114708971): cytohesin-1 isoform X1 [K18441]
Chmp2b (114709042): charged multivesicular body protein 2b [K12192]
Usp8 (114709057): ubiquitin carboxyl-terminal hydrolase 8 [K11839; EC 3.4.19.12]
Snx32 (114709153): sorting nexin-32 [K17920]
Pdcd6ip (114709262): LOW QUALITY PROTEIN: programmed cell death 6-interacting protein [K12200]
Arpc2 (114709280): actin-related protein 2/3 complex subunit 2 [K05758]
114709324: C-X-C chemokine receptor type 2 [K05050]
114709325: C-X-C chemokine receptor type 1 [K04175]
Snx5 (114709414): sorting nexin-5 [K17920]
114709420: vacuolar protein sorting-associated protein 26A/B [K18466]
Rab8a (114709578): ras-related protein Rab-8A isoform X2 [K07901]
Eps15l1 (114709608): epidermal growth factor receptor substrate 15-like 1 isoform X2 [K12472]
Rab22a (114709811): ras-related protein Rab-22A [K07891]
Cblc (114709869): E3 ubiquitin-protein ligase CBL-C [K22518; EC 2.3.2.27]
Vps35 (114709955): vacuolar protein sorting-associated protein 35 [K18468]
Pip5k1b (114710028): phosphatidylinositol 4-phosphate 5-kinase type-1 beta [K00889; EC 2.7.1.68]
Acap2 (114710035): LOW QUALITY PROTEIN: arf-GAP with coiled-coil, ANK repeat and PH domain-containing protein 2 [K12489]
Clta (114710579): clathrin light chain A isoform X1 [K04644]
114710709: LOW QUALITY PROTEIN: charged multivesicular body protein 3-like [K12193]
Traf6 (114710754): TNF receptor-associated factor 6 [K03175; EC 2.3.2.27]

[Compounds on the reference map, across all species]
GDP; GTP; 1-Phosphatidyl-1D-myo-inositol 3-phosphate; 1-Phosphatidyl-D-myo-inositol 4,5-bisphosphate; Phosphatidylinositol-3,4,5-trisphosphate; 1-Phosphatidyl-1D-myo-inositol 3,5-bisphosphate

This pathway is Endocytosis - Peromyscus leucopus (white-footed mouse).
KEGG pathway pleu04144
Class: Cellular Processes > Transport and catabolism

Endocytosis is a mechanism for cells to remove ligands, nutrients, and plasma membrane (PM) proteins, and lipids from the cell surface, bringing them into the cell interior. Transmembrane proteins entering through clathrin-dependent endocytosis (CDE) have sequences in their cytoplasmic domains that bind to the APs (adaptor-related protein complexes) and enable their rapid removal from the PM. In addition to APs and clathrin, there are numerous accessory proteins including dynamin. Depending on the various proteins that enter the endosome membrane, these cargoes are sorted to distinct destinations. Some cargoes, such as nutrient receptors, are recycled back to the PM. Ubiquitylated membrane proteins, such as activated growth-factor receptors, are sorted into intraluminal vesicles and eventually end up in the lysosome lumen via multivesicular endosomes (MVEs). There are distinct mechanisms of clathrin-independent endocytosis (CIE) depending upon the cargo and the cell type.

[Related pathways]
Cytokine-cytokine receptor interaction; Phosphatidylinositol signaling system; SNARE interactions in vesicular transport; Lysosome biogenesis; TGF-beta signaling pathway
